MapMan bin: Vesicle trafficking > exocytic trafficking > exocytosis regulation
Species: Lotus japonicus
Database: MapMan bin assignment (MapMan store resource 543)
Identifier: 22.4.2
Parent bin: Vesicle trafficking > exocytic trafficking
Child terms with annotated genes: Vesicle trafficking > exocytic trafficking > exocytosis regulation > Exocyst-associated SCD complex (5); Vesicle trafficking > exocytic trafficking > exocytosis regulation > regulatory protein (SCAMP) (5); Vesicle trafficking > exocytic trafficking > exocytosis regulation > regulatory protein (NERD1) (1)

Vesicle trafficking > exocytic trafficking > exocytosis regulation > Exocyst-associated SCD complex (5):
lotjagi4g1v0420800, lotjagi5g1v0366300, lotjagi1g1v0776900, lotjagi1g1v0334200, lotjagi4g1v0451900

Vesicle trafficking > exocytic trafficking > exocytosis regulation > regulatory protein (SCAMP) (5):
lotjagi2g1v0340400, lotjagi3g1v0441500, lotjagi3g1v0458600, lotjagi4g1v0051300, lotjagi6g1v0337200

Vesicle trafficking > exocytic trafficking > exocytosis regulation > regulatory protein (NERD1) (1):
lotjagi2g1v0386200
